Pathway: Thiamine metabolism - Fusarium vanettenii
KEGG pathway nhe00730
Organism: Fusarium vanettenii (Eukaryotes > Fungi > Ascomycetes > Sordariomycetes)
Derived from the reference map by orthology, which does not show that the pathway is active here.
Class: Metabolism > Metabolism of cofactors and vitamins

[Thiamine biosynthesis, pyridoxal-5P => TMP/thiamine/TPP (module M00898, complete in this genome)]
1. Glycine + NAD+ => ADP-5-ethyl-4-methylthiazole-2-carboxylate. NAD+ + Glycine + [Protein]-L-cysteine <=> ADP-5-ethyl-4-methylthiazole-2-carboxylate + Nicotinamide + [Protein]-dehydroalanine + 3 H2O (R10685, EC 2.4.2.60). Catalysed by cysteine-dependent adenosine diphosphate thiazole synthase: NECHADRAFT_61890.
2. ADP-5-ethyl-4-methylthiazole-2-carboxylate => 2-(2-Carboxy-4-methylthiazol-5-yl)ethyl phosphate. Reaction R10711. No gene is listed for this step.
3. New starting compound: Pyridoxal phosphate => 4-Amino-2-methyl-5-(phosphooxymethyl)pyrimidine. Pyridoxal phosphate + L-Histidine <=> 4-Amino-2-methyl-5-(phosphooxymethyl)pyrimidine (R10686). Catalysed by pyrimidine precursor biosynthesis enzyme: NECHADRAFT_65106.
4. 4-Amino-2-methyl-5-(phosphooxymethyl)pyrimidine => 4-Amino-5-hydroxymethyl-2-methylpyrimidine diphosphate. ATP + 4-Amino-2-methyl-5-(phosphooxymethyl)pyrimidine <=> ADP + 4-Amino-5-hydroxymethyl-2-methylpyrimidine diphosphate (R04509, EC 2.7.4.7). Catalysed by hydroxymethylpyrimidine/phosphomethylpyrimidine kinase / thiaminase: NECHADRAFT_94485.
5. 4-Amino-5-hydroxymethyl-2-methylpyrimidine diphosphate + 2-(2-Carboxy-4-methylthiazol-5-yl)ethyl phosphate => Thiamin monophosphate. 4-Amino-5-hydroxymethyl-2-methylpyrimidine diphosphate + 2-(2-Carboxy-4-methylthiazol-5-yl)ethyl phosphate <=> Thiamin monophosphate + Diphosphate + CO2 (R10712, EC 2.5.1.3). Catalysed by thiamine-phosphate diphosphorylase / hydroxyethylthiazole kinase: NECHADRAFT_68618.
6. Thiamin monophosphate => Thiamine. Thiamin monophosphate + H2O <=> Thiamine + Orthophosphate (R02135, EC 3.1.3.1, 3.1.3.2). Catalysed by alkaline phosphatase: NECHADRAFT_62079; acid phosphatase: NECHADRAFT_53415, NECHADRAFT_62903, NECHADRAFT_64414; low molecular weight phosphotyrosine protein phosphatase: NECHADRAFT_102677.
7. Thiamine => Thiamin diphosphate. ATP + Thiamine <=> AMP + Thiamin diphosphate (R00619, EC 2.7.6.2). Catalysed by thiamine pyrophosphokinase: NECHADRAFT_61902.

[Further reactions]
- 5-(2-Hydroxyethyl)-4-methylthiazole => 4-Methyl-5-(2-phosphooxyethyl)thiazole. ATP + 5-(2-Hydroxyethyl)-4-methylthiazole <=> ADP + 4-Methyl-5-(2-phosphooxyethyl)thiazole (R04448, EC 2.7.1.50). Catalysed by thiamine-phosphate diphosphorylase / hydroxyethylthiazole kinase: NECHADRAFT_68618.
- 4-Amino-5-hydroxymethyl-2-methylpyrimidine => 4-Amino-2-methyl-5-(phosphooxymethyl)pyrimidine. ATP + 4-Amino-5-hydroxymethyl-2-methylpyrimidine <=> ADP + 4-Amino-2-methyl-5-(phosphooxymethyl)pyrimidine (R03471, EC 2.7.1.49). Catalysed by hydroxymethylpyrimidine/phosphomethylpyrimidine kinase / thiaminase: NECHADRAFT_94485.
- 4-Amino-5-hydroxymethyl-2-methylpyrimidine diphosphate + 4-Methyl-5-(2-phosphooxyethyl)thiazole => Thiamin monophosphate. 4-Amino-5-hydroxymethyl-2-methylpyrimidine diphosphate + 4-Methyl-5-(2-phosphooxyethyl)thiazole <=> Diphosphate + Thiamin monophosphate (R03223, EC 2.5.1.3). Catalysed by thiamine-phosphate diphosphorylase / hydroxyethylthiazole kinase: NECHADRAFT_68618.
- Thiamin diphosphate => Thiamin triphosphate. Thiamin diphosphate + ADP <=> Thiamin triphosphate + AMP (R11319, EC 2.7.4.3). Catalysed by adenylate kinase: NECHADRAFT_60900.
- Thiamine => 4-Amino-5-hydroxymethyl-2-methylpyrimidine + 5-(2-Hydroxyethyl)-4-methylthiazole. Thiamine + H2O <=> 4-Amino-5-hydroxymethyl-2-methylpyrimidine + 5-(2-Hydroxyethyl)-4-methylthiazole + H+ (R02133, EC 3.5.99.2). Catalysed by hydroxymethylpyrimidine/phosphomethylpyrimidine kinase / thiaminase: NECHADRAFT_94485.
- 4-Amino-5-aminomethyl-2-methylpyrimidine => 4-Amino-5-hydroxymethyl-2-methylpyrimidine. 4-Amino-5-aminomethyl-2-methylpyrimidine + H2O <=> 4-Amino-5-hydroxymethyl-2-methylpyrimidine + Ammonia (R09993, EC 3.5.99.2). Catalysed by hydroxymethylpyrimidine/phosphomethylpyrimidine kinase / thiaminase: NECHADRAFT_94485.
- [Enzyme]-cysteine + L-Cysteine => [Enzyme]-S-sulfanylcysteine. [Enzyme]-cysteine + L-Cysteine <=> [Enzyme]-S-sulfanylcysteine + L-Alanine (R07460, EC 2.8.1.7). Catalysed by cysteine desulfurase: NECHADRAFT_61036.

[Compounds on the reference map, across all species]
NAD+; Pyridoxal phosphate; Pyruvate; Glycine; Thiamin diphosphate; L-Tyrosine; L-Cysteine; D-Glyceraldehyde 3-phosphate; Thiamine; Thiamin monophosphate; 4-Amino-5-hydroxymethyl-2-methylpyrimidine; Thiamine acetic acid; Thiamin triphosphate; Aminoimidazole ribotide; 5-(2-Hydroxyethyl)-4-methylthiazole; 4-Methyl-5-(2-phosphooxyethyl)thiazole; 4-Amino-2-methyl-5-(phosphooxymethyl)pyrimidine; 4-Amino-5-hydroxymethyl-2-methylpyrimidine diphosphate; Thiamine aldehyde; 1-Deoxy-D-xylulose 5-phosphate; Iminoglycine; Sulfur-carrier protein; [Enzyme]-cysteine; [Enzyme]-S-sulfanylcysteine; Adenylyl-[sulfur-carrier protein]; Thiocarboxy-[sulfur-carrier protein]; N-Formyl-4-amino-5-aminomethyl-2-methylpyrimidine; 2-[(2R,5Z)-2-Carboxy-4-methylthiazol-5(2H)-ylidene]ethyl phosphate; 2-(2-Carboxy-4-methylthiazol-5-yl)ethyl phosphate; 4-Amino-5-aminomethyl-2-methylpyrimidine; ADP-5-ethyl-4-methylthiazole-2-carboxylate

[Modules complete in this genome]
- Thiamine biosynthesis, pyridoxal-5P => TMP/thiamine/TPP (M00898)

[Related pathways]
- Glycolysis / Gluconeogenesis; Purine metabolism; Glycine, serine and threonine metabolism; Cysteine and methionine metabolism; Phenylalanine, tyrosine and tryptophan biosynthesis; Vitamin B6 metabolism
